Organism: Erigeron canadensis
Source: MapMan bin assignment (PLAZA 5.0)

Genes assigned to this bin (1):
- ECA246G0244

MapMan bin: DNA damage response > homologous recombination repair (HR) > DNA resection MRE11-RAD50-NBS1 (MRN) complex > component NBS1
Identifier: 14.3.3.3
Parent bin: DNA damage response > homologous recombination repair (HR) > DNA resection MRE11-RAD50-NBS1 (MRN) complex
